EMBL GEMs Aquimarina muelleri DSM 19832: TCA cycle
Organism: Aquimarina muelleri DSM 19832
3 reactions and 4 genes.
The model file names no subsystems; reactions are grouped by the subsystem or pathway that their identifiers have in BiGG, VMH, KEGG or MetaCyc, so a group may be only a fragment of its pathway.

1. Pyruvate carboxylase, EC 6.4.1.1
   ATP + Bicarbonate + Pyruvate => ADP + H+ + Oxaloacetate + Phosphate  (cytosol)
   Genes: WP_027412111.1

2. Pyruvate dehydrogenase (dihydrolipoamide dehydrogenase) reversible, EC 1.8.1.4
   Nicotinamide adenine dinucleotide + Dihydrolipoamide => H+ + Nicotinamide adenine dinucleotide - reduced + Lipoamide  (cytosol)
   Genes: WP_027412643.1 or WP_035087133.1

3. Oxoglutarate dehydrogenase (lipoamide), EC 1.2.4.2
   2-Oxoglutarate + H+ + Lipoamide <=> CO2 + S Succinyldihydrolipoamide  (cytosol)
   Genes: WP_027412455.1